Organism: Helianthus annuus
Source: MapMan bin assignment (PLAZA 5.0)

Component SF3B1 (2):
HanXRQChr07g0185681 HanXRQChr02g0058761

Component SF3B2 (2):
HanXRQChr16g0518241, HanXRQChr04g0097251

Component SF3B3 (3):
HanXRQChr08g0228691, HanXRQChr08g0234761, HanXRQChr14g0437201

Component SF3B4 (1):
HanXRQChr05g0157731

Component SF3B5 (2):
HanXRQChr13g0421281, HanXRQChr03g0091521

Component SF3B6 (2):
HanXRQChr07g0196181 HanXRQChr14g0453721

MapMan bin: RNA processing > pre-mRNA splicing > U2-type-intron-specific major spliceosome > U2 small nuclear ribonucleoprotein particle (snRNP) > splicing factor 3B complex
Identifier: 16.2.1.2.4
Parent bin: RNA processing > pre-mRNA splicing > U2-type-intron-specific major spliceosome > U2 small nuclear ribonucleoprotein particle (snRNP)
Child terms with annotated genes: RNA processing > pre-mRNA splicing > U2-type-intron-specific major spliceosome > U2 small nuclear ribonucleoprotein particle (snRNP) > splicing factor 3B complex > component SF3B1 (2); RNA processing > pre-mRNA splicing > U2-type-intron-specific major spliceosome > U2 small nuclear ribonucleoprotein particle (snRNP) > splicing factor 3B complex > component SF3B2 (2); RNA processing > pre-mRNA splicing > U2-type-intron-specific major spliceosome > U2 small nuclear ribonucleoprotein particle (snRNP) > splicing factor 3B complex > component SF3B3 (3); RNA processing > pre-mRNA splicing > U2-type-intron-specific major spliceosome > U2 small nuclear ribonucleoprotein particle (snRNP) > splicing factor 3B complex > component SF3B4 (1); RNA processing > pre-mRNA splicing > U2-type-intron-specific major spliceosome > U2 small nuclear ribonucleoprotein particle (snRNP) > splicing factor 3B complex > component SF3B5 (2); RNA processing > pre-mRNA splicing > U2-type-intron-specific major spliceosome > U2 small nuclear ribonucleoprotein particle (snRNP) > splicing factor 3B complex > component SF3B6 (2)
